Vesicle trafficking > post-Golgi trafficking > clathrin coated vesicle (CCV) machinery > clathrin triskelion structure
Cucumis sativus L., MapMan bin assignment (PLAZA 5.0)

Identifier: 22.3.1.1
Parent bin: Vesicle trafficking > post-Golgi trafficking > clathrin coated vesicle (CCV) machinery
Child terms with annotated genes: Vesicle trafficking > post-Golgi trafficking > clathrin coated vesicle (CCV) machinery > clathrin triskelion structure > heavy chain (1); Vesicle trafficking > post-Golgi trafficking > clathrin coated vesicle (CCV) machinery > clathrin triskelion structure > light chain (3)

Vesicle trafficking > post-Golgi trafficking > clathrin coated vesicle (CCV) machinery > clathrin triskelion structure > heavy chain (1):
CsaV3_6G001890

Vesicle trafficking > post-Golgi trafficking > clathrin coated vesicle (CCV) machinery > clathrin triskelion structure > light chain (3):
CsaV3_4G026140, CsaV3_6G013030, CsaV3_6G050000
